Heme O biosynthesis in Natronococcus pandeyae

Class: Porphyrin-containing compound metabolism. Proteins placed by automatic annotation (unreviewed entries).

Sub-pathway: heme O from protoheme
Step 1 of 1: heme o synthase (EC 2.5.1.141). Genes: ctaB (CV102_03040, A0A8J8QAJ5)
  heme b + (2E,6E)-farnesyl diphosphate + H2O = Fe(II)-heme o + diphosphate [RHEA:28070]
